Pathway: Base excision repair - Actinacidiphila glaucinigra
KEGG pathway agla03410
Organism: Actinacidiphila glaucinigra (Prokaryotes > Bacteria > Actinomycetota > Actinacidiphila)
Derived from the reference map by orthology, which does not show that the pathway is active here.
Class: Genetic Information Processing > Replication and repair

Genes
- OIE69_07400: uracil-DNA glycosylase [K03648; EC 3.2.2.27]
- OIE69_33725: uracil-DNA glycosylase [K03648; EC 3.2.2.27]
- OIE69_18700: A/G-specific adenine glycosylase [K03575; EC 3.2.2.31]
- OIE69_30345: DNA-3-methyladenine glycosylase [K03652; EC 3.2.2.21]
- mutM (OIE69_13710): bifunctional DNA-formamidopyrimidine glycosylase/DNA-(apurinic or apyrimidinic site) lyase [K10563; EC 3.2.2.23, 4.2.99.18]
- OIE69_33760: Fpg/Nei family DNA glycosylase [K10563; EC 3.2.2.23, 4.2.99.18]
- OIE69_12950: DNA glycosylase [K05522; EC 3.2.2.-, 4.2.99.18]
- OIE69_25940: Fpg/Nei family DNA glycosylase [K05522; EC 3.2.2.-, 4.2.99.18]
- OIE69_12065: DNA-3-methyladenine glycosylase 2 family protein [K13529; EC 3.2.2.21]
- OIE69_37530: helix-turn-helix domain-containing protein [K13529; EC 3.2.2.21]
- OIE69_15940: DNA-3-methyladenine glycosylase I [K01246; EC 3.2.2.20]
- mug (OIE69_34375): G/U mismatch-specific DNA glycosylase [K03649; EC 3.2.2.28]
- OIE69_06920: uracil-DNA glycosylase [K21929; EC 3.2.2.27]
- OIE69_10935: exodeoxyribonuclease III [K01142; EC 3.1.11.2]
- OIE69_36935: exodeoxyribonuclease III [K01142; EC 3.1.11.2]
- OIE69_28760: deoxyribonuclease IV [K01151; EC 3.1.21.2]
- polA (OIE69_29395): DNA polymerase I [K02335; EC 2.7.7.7]
- ligA (OIE69_14130): NAD-dependent DNA ligase LigA [K01972; EC 6.5.1.2]
- ligA (OIE69_35115): NAD-dependent DNA ligase LigA [K01972; EC 6.5.1.2]
- ligA (OIE69_43830): NAD-dependent DNA ligase LigA [K01972; EC 6.5.1.2]
